A KEGG organism pathway
Organism: Nocardia tengchongensis (Prokaryotes > Bacteria > Actinomycetota > Nocardia)
Genes are placed on KEGG's reference pathway by orthology. The organism may not use every step.

Reactions
5-Fluoromuconolactone => 2-Maleylacetate. 5-Fluoromuconolactone + H2O <=> 2-Maleylacetate + Hydrofluoric acid (R08120, EC 3.1.1.45). Catalysed by carboxymethylenebutenolidase: KHQ06_02485, KHQ06_07015, KHQ06_35880.
4-Fluoromuconolactone => 2-Maleylacetate. 4-Fluoromuconolactone + H2O <=> 2-Maleylacetate + Hydrofluoric acid (R08121, EC 3.1.1.45). Catalysed by carboxymethylenebutenolidase: KHQ06_02485, KHQ06_07015, KHQ06_35880.

This pathway is Fluorobenzoate degradation - Nocardia tengchongensis.
KEGG pathway ntc00364
Class: Metabolism > Xenobiotics biodegradation and metabolism
